Organism: Magnolia biondii
Source: MapMan bin assignment (PLAZA 5.0)

Genes assigned to this bin (2):
- MBI02_g40094_MAGBIO
- MBI02_g40097_MAGBIO

MapMan bin: RNA processing > organelle machinery > post-transcriptional gene expression regulation > plastidial RNA processing factor (PPR287)
Identifier: 16.11.5.6
Parent bin: RNA processing > organelle machinery > post-transcriptional gene expression regulation
